Organism: Brassica oleracea
Source: MapMan bin assignment (PLAZA 5.0)

Genes assigned to this bin (3):
- BolC9t57124H
- BolC3t14217H
- BolC2t08066H

MapMan bin: Cellular respiration > oxidative phosphorylation > NADH dehydrogenase complex > non-core modules > alpha subcomplex > component NDUFA5
Identifier: 2.4.1.4.1.4
Parent bin: Cellular respiration > oxidative phosphorylation > NADH dehydrogenase complex > non-core modules > alpha subcomplex
